Pathway: beta-Alanine metabolism - Luteibacter rhizovicinus DSM 16549
KEGG pathway lrz00410
Organism: Luteibacter rhizovicinus DSM 16549 (Prokaryotes > Bacteria > other Gammaproteobacteria > Luteibacter)
Derived from the reference map by orthology, which does not show that the pathway is active here.
Class: Metabolism > Metabolism of other amino acids

Reactions:
  Propenoyl-CoA <=> 3-Hydroxypropionyl-CoA. 3-Hydroxypropionyl-CoA <=> Propenoyl-CoA + H2O (R03045, EC 4.2.1.17). Catalysed by 3-hydroxyacyl-CoA dehydrogenase / enoyl-CoA hydratase / 3-hydroxybutyryl-CoA epimerase: BJI69_16115.
  3-Oxopropanoate => Acetyl-CoA. 3-Oxopropanoate + CoA + NAD+ <=> Acetyl-CoA + CO2 + NADH + H+ (R00705, EC 1.2.1.18, 1.2.1.27). Catalysed by malonate-semialdehyde dehydrogenase (acetylating) / methylmalonate-semialdehyde dehydrogenase: BJI69_06235, BJI69_10820.
  3-Oxopropanoate => Acetyl-CoA. 3-Oxopropanoate + CoA + NADP+ <=> Acetyl-CoA + CO2 + NADPH + H+ (R00706, EC 1.2.1.18). Catalysed by malonate-semialdehyde dehydrogenase (acetylating) / methylmalonate-semialdehyde dehydrogenase: BJI69_06235, BJI69_10820.
  beta-Alanine <=> 3-Oxopropanoate. beta-Alanine + 2-Oxoglutarate <=> 3-Oxopropanoate + L-Glutamate (R00908, EC 2.6.1.19). Catalysed by 4-aminobutyrate aminotransferase / (S)-3-amino-2-methylpropionate transaminase / 5-aminovalerate transaminase: BJI69_02625.
  beta-Alanine => Pantothenate. ATP + (R)-Pantoate + beta-Alanine <=> AMP + Diphosphate + Pantothenate (R02473, EC 6.3.2.1). Catalysed by pantoate--beta-alanine ligase: BJI69_00230.
  L-Aspartate => beta-Alanine. L-Aspartate <=> beta-Alanine + CO2 (R00489, EC 4.1.1.11). Catalysed by aspartate 1-decarboxylase: BJI69_00225.
  3-Aminopropanal => beta-Alanine. 3-Aminopropanal + NAD+ + H2O <=> beta-Alanine + NADH + H+ (R00904, EC 1.2.1.3). Catalysed by aldehyde dehydrogenase (NAD+): BJI69_01035.
  4-Aminobutyraldehyde => 4-Aminobutanoate. 4-Aminobutyraldehyde + NAD+ + H2O <=> 4-Aminobutanoate + NADH + H+ (R02549, EC 1.2.1.3). Catalysed by aldehyde dehydrogenase (NAD+): BJI69_01035.
